Organism: Mus musculus
Source: Rat Genome Database disease ontology annotations
Evidence codes: ISO sequence orthology

Genes annotated directly (1):
- Hagh (hydroxyacyl glutathione hydrolase): ISO from OMIM

Disease: Glyoxalase II Deficiency
Identifier: DOID:9000559
Synonyms: hydroxyacyl glutathione hydrolase deficiency
Parent terms: is a hereditary elliptocytosis; is a inherited metabolic disorder
